MapMan bin: Vesicle trafficking > target membrane tethering > Golgi membrane tethering factors > GC3/GC4-type golgin
Species: Ostreococcus lucimarinus
Database: MapMan bin assignment (Mercator4 X4, Ensembl Plants 39)
Identifier: 22.7.8.5
Parent bin: Vesicle trafficking > target membrane tethering > Golgi membrane tethering factors

Genes assigned to this bin (2):
- OSTLU_36640 (predicted protein)
- OSTLU_41684 (predicted protein)
